Pathway: Alzheimer disease - Dipodomys merriami (Merriam's kangaroo rat)
KEGG pathway dmer05010
Organism: Dipodomys merriami (Merriam's kangaroo rat) (Eukaryotes > Animals > Mammals > Rodents)
The steps and any description are KEGG's general ones. This genome's genes are matched to them by orthology.
Only part of this genome's gene assignments is listed here.
Class: Human Diseases > Neurodegenerative disease

## Interactions and regulation (reference wiring, genes placed by orthology)
  Key: -> activation, -| inhibition, => induced expression, =| repressed expression, --- binding, -+- dissociation, ..> indirect effect, -/- lost interaction, ... state change.
  App --- Apbb1
  App -| Gapdh/138835303 [GAPDH]
  Mapt -| Ndufv1 group (Ndufv1, Ndufv3, Ndufa2, Ndufa3, Coxfa4l2, Coxfa4, Ndufa5, Ndufa6, Ndufa7, Ndufa8, Ndufa9, Ndufa10, Ndufab1, Ndufa11, Ndufa12, Ndufa13, Ndufb2, Ndufb3, Ndufb4, Ndufb5, Ndufb7, Ndufb8, Ndufb9, Ndufb11, Ndufs1, Ndufs2, Ndufs3, Ndufs4, Ndufs5, Ndufs6, Ndufs7, Ndufs8, Ndufc1, Ndufc2, 138828741 [NDUFV2], 138829785 [NDUFA6], 138803172 [NDUFA8])
  Manganese(2+) -| Sdha group (Sdha, Sdhb, Sdhc, Sdhd)
  Rtn4 -| Bace1/Bace2
  the complex of Apoe/138813856 [APOE] + Lpl -> Lrp1
  Amyloid beta protein 40/Amyloid beta protein 42 -> Ppid
  Amyloid beta protein 40/Amyloid beta protein 42 -| Cox4i2 group (Cox4i2, Cox5a, Cox5b, Cox6b1, Cox6b2, Cox6c, Cox7a2, Cox7a2l, Cox8c, 138822857 [COX4], 138807812 [COX5B], 138814883 [COX6A], 138811128 [COX7A], 138811548 [COX7A]); Hsd17b10
  Ppid -> Vdac1 group (Vdac1, Vdac2, Vdac3, Slc25a4, Slc25a5, Ppif, 138811407 [SLC25A4S], 138826749 [SLC25A4S])
  Apaf1 -> Casp9/138814823 [CASP9]
  Casp9/138814823 [CASP9] -> Casp3
  Amyloid beta protein 40/Amyloid beta protein 42 -> Fas/Tnfrsf1a; Chrm3/Chrm5/Grm5; Ager; Grin1 group (Grin1, Grin2a, Grin2c, Grin2d); Cacna1d/Cacna1f/Cacna1s; 138842005 [CHRNA7]
  Amyloid beta protein 40/Amyloid beta protein 42 -> Dkk4/Dkk1/Dkk2 (indirect effect)
  Chrm3/Chrm5/Grm5 -> 138837019 [GNAQ]
  138837019 [GNAQ] -> Plcb2 group (Plcb2, Plcb1, Plcb4, 138806839 [PLCB], 138824260 [PLCB])
  Plcb2 group -> D-myo-Inositol 1,4,5-trisphosphate
  D-myo-Inositol 1,4,5-trisphosphate -> Itpr1/Itpr2/138816317 [ITPR1]
  Fas/Tnfrsf1a -> Fadd
  Fadd -> Casp8
  Casp8 -> 138816395 [BID]; Casp3
  Dkk4/Dkk1/Dkk2 -| Wnt1 group (Wnt1, Wnt2, Wnt2b, Wnt4, Wnt5a, Wnt6, Wnt9b, Wnt10a, Wnt10b, Wnt11, Wnt16, 138808110 [WNT9])
  Wnt1 group -> Fzd2 group (Fzd2, Fzd3, Fzd4, Fzd8, Fzd5, Fzd6, Fzd10, Fzd9, 138809277 [FZD1_7])
  Fzd2 group -> Dvl2/Dvl3/Dvl1
  Dvl2/Dvl3/Dvl1 -| Gsk3b
  Gsk3b -> Mapt (phosphorylation)
  Gsk3b -| Ctnnb1 (phosphorylation)
  Mapt -| 138840327 [TUBA]/138840336 [TUBA]; Tubb3 group (Tubb3, Tubb6, 138805391 [TUBB], 138810927 [TUBB], 138814870 [TUBB], 138819623 [TUBB])
  Ager -> Nox1/Cybb/Nox4; Hras group (Hras, Kras, Nras, 138818570 [HRAS])
  Hras group -> Araf/Braf/138824822 [RAF1]
  Araf/Braf/138824822 [RAF1] -> Map2k1 (phosphorylation)
  Map2k1 -> Mapk1/138841723 [ERK] (phosphorylation)
  Nox1/Cybb/Nox4 -> Superoxide
  Superoxide -> Nfkb1/138818806 [RELA]
  Nfkb1/138818806 [RELA] => Nos2; Ptgs2; Tnf; Il6; Il1a/Il1b; Csf1
  Calcium cation -> Ppp3cc group (Ppp3cc, Ppp3cb, Ppp3ca, Ppp3r1, Ppp3r2); 138837703 [NOS1]; 138824294 [CAPN1]; Calml5 group (Calml5, Calm2, Calm1, 138812888 [CALM])
  Calcium cation -> Mapk1/138841723 [ERK] (indirect effect)
  Mapk1/138841723 [ERK] -> Casp3
  Calml5 group -> Ppp3cc group
  Ppp3cc group -> Gsk3b
  Gsk3b -> Araf/Braf/138824822 [RAF1]; Map2k1 (phosphorylation)
  138837703 [NOS1] -> Nitric oxide
  138824294 [CAPN1] -> Cdk5r1
  Psen1/Psen2 -> Ryr3; Itpr1/Itpr2/138816317 [ITPR1]
  Psen1/Psen2 -| Eif2ak3; Ern1
  Psen1/Psen2 -| Atf6 (indirect effect)
  Eif2ak3 -> Eif2s1/138809398 [EIF2S1]
  Eif2s1/138809398 [EIF2S1] -> Atf4
  Atf4 => Ddit3
  Ern1 -> Xbp1/138839060 [XBP1]
  Ern1 --- Traf2
  Traf2 -> Map3k5
  Map3k5 -> Map2k7 (phosphorylation)
  Map2k7 -> Mapk9/Mapk10/Mapk8 (phosphorylation)
  Atf6 => Xbp1/138839060 [XBP1]; Ddit3
  Amyloid beta protein 40/Amyloid beta protein 42 -| the complex of Psma6 group (Psma6, Psma2, Psma4, Psma5, Psma1, Psma3, Psmb6, Psmb7, Psmb3, Psmb2, Psmb5, Psmb1, 138825057 [PSMA1]) + Psmc2 group (Psmc2, Psmc1, Psmc6, Psmc3, Psmc5, Psmd2, Psmd1, Psmd3, Psmd12, Psmd11, Psmd6, Psmd14, Sem1, 138810521 [PSMC1], 138815813 [PSMC6], 138807065 [PSMD7])
  Zinc cation -> Gsk3b
  Amyloid beta protein 40/Amyloid beta protein 42 -> Map3k5
  Fe2+ -> Cdk5
  Cdk5 -> Gsk3b
  Cdk5 -> Mapt (phosphorylation)
  Cdk5r1 -> Mapt (phosphorylation)
  Casp3 -> Mapt
  Casp7 -> Mapt
  Psen1 -> Gsk3b
  Gsk3b -| Kif5a group (Kif5a, Kif5c, 138805117 [KIF5], 138810876 [KIF5]) (phosphorylation)
  [Protein]-N(epsilon)-(carboxymethyl)lysine/[Protein]-N(epsilon)-(carboxyethyl)lysine/[Protein]-pyrraline -> Ager
  Tnf -> Tnfrsf1a
  Ins -> Insr
  Insr -> Irs1 group (Irs1, Irs2, Irs4, 138804816 [IRS3]) (phosphorylation)
  Irs1 group -> Pik3ca group (Pik3ca, Pik3cb, Pik3cd, Pik3r3, Pik3r2, Pik3r1, 138827160 [PIK3CA_B_D])
  Pik3ca group -> Phosphatidylinositol-3,4,5-trisphosphate
  Phosphatidylinositol-3,4,5-trisphosphate -> Akt3/138811222 [AKT]
  Eif2ak2 -| Irs1 group (phosphorylation)
  Mapk9/Mapk10/Mapk8 -| Irs1 group (phosphorylation)
  Chuk/Ikbkb/Ikbkg -| Irs1 group (phosphorylation)
  Mtor -| the complex of Ulk2 + Atg13 + Rb1cc1 + Atg101 (phosphorylation)
  the complex of Becn1/Becn2 + Pik3r4 + Pik3c3 + Atg14/138805119 [ATG14L] + Nrbf2 -> 1-Phosphatidyl-1D-myo-inositol 3-phosphate
  1-Phosphatidyl-1D-myo-inositol 3-phosphate -> Wipi1/Wipi2

## Genes
  Gapdh (138815618): glyceraldehyde 3-phosphate dehydrogenase (phosphorylating) [K00134; EC 1.2.1.12]
  138835303: glyceraldehyde 3-phosphate dehydrogenase (phosphorylating) [K00134; EC 1.2.1.12]
  Wnt2 (138809737): wingless-type MMTV integration site family, member 2 [K00182]
  Wnt2b (138816521): wingless-type MMTV integration site family, member 2 [K00182]
  Sdha (138841443): succinate dehydrogenase (ubiquinone) flavoprotein subunit [K00234; EC 1.3.5.1]
  Sdhb (138838390): succinate dehydrogenase (ubiquinone) iron-sulfur subunit [K00235; EC 1.3.5.1]
  Sdhc (138812206): succinate dehydrogenase (ubiquinone) cytochrome b560 subunit [K00236]
  Sdhd (138838936): succinate dehydrogenase (ubiquinone) membrane anchor subunit [K00237]
  Wnt4 (138838332): wingless-type MMTV integration site family, member 4 [K00408]
  Uqcrfs1 (138811032): ubiquinol-cytochrome c reductase iron-sulfur subunit [K00411; EC 7.1.1.8]
  Uqcrc1 (138824052): ubiquinol-cytochrome c reductase core subunit 1 [K00414]
  Uqcrc2 (138815077): ubiquinol-cytochrome c reductase core subunit 2 [K00415]
  Uqcrh (138803389): ubiquinol-cytochrome c reductase subunit 6 [K00416]
  Uqcrq (138807907): ubiquinol-cytochrome c reductase subunit 8 [K00418]
  138808214: ubiquinol-cytochrome c reductase subunit 8 [K00418]
  Uqcr10 (138808509): ubiquinol-cytochrome c reductase subunit 9 [K00419]
  Uqcr11 (138817558): ubiquinol-cytochrome c reductase subunit 10 [K00420]
  Wnt5a (138824606): wingless-type MMTV integration site family, member 5 [K00444]
  Wnt6 (138823544): wingless-type MMTV integration site family, member 6 [K00445]
  Pik3c3 (138832024): phosphatidylinositol 3-kinase [K00914; EC 2.7.1.137]
  Pik3ca (138806468): phosphatidylinositol-4,5-bisphosphate 3-kinase catalytic subunit alpha/beta/delta [K00922; EC 2.7.1.153]
  Pik3cb (138816015): phosphatidylinositol-4,5-bisphosphate 3-kinase catalytic subunit alpha/beta/delta [K00922; EC 2.7.1.153]
  138827160: phosphatidylinositol-4,5-bisphosphate 3-kinase catalytic subunit alpha/beta/delta [K00922; EC 2.7.1.153]
  Pik3cd (138838149): phosphatidylinositol-4,5-bisphosphate 3-kinase catalytic subunit alpha/beta/delta [K00922; EC 2.7.1.153]
  Lpl (138823328): lipoprotein lipase [K01059; EC 3.1.1.34]
  138808110: protein Wnt-9a [K01064]
  Wnt9b (138830847): protein Wnt-9b [K01064]
  Wnt10a (138823537): wingless-type MMTV integration site family, member 10 [K01357]
  Wnt10b (138836448): wingless-type MMTV integration site family, member 10 [K01357]
  138824294: calpain-1 catalytic subunit [K01367; EC 3.4.22.52]
  Wnt11 (138836165): wingless-type MMTV integration site family, member 11 [K01384]
  Ide (138826129): insulysin [K01408; EC 3.4.24.56]
  Wnt16 (138809747): wingless-type MMTV integration site family, member 16 [K01558]
  Apaf1 (138805726): apoptotic protease-activating factor [K02084]
  Apc2 (138817846): adenomatosis polyposis coli protein [K02085]
  Apc (138837357): adenomatosis polyposis coli protein [K02085]
  Cdk5 (138809938): cyclin-dependent kinase 5 [K02090; EC 2.7.11.22]
  Ctnnb1 (138823960): catenin beta 1 [K02105]
  Atp5pb (138816505): F-type H+-transporting ATPase subunit b [K02127]
  Atp5mc3 (138825891): F-type H+-transporting ATPase subunit c [K02128]
  Atp5mc1 (138831128): F-type H+-transporting ATPase subunit c [K02128]
  Atp5mc2 (138841488): F-type H+-transporting ATPase subunit c [K02128]
  138809036: F-type H+-transporting ATPase subunit 6 [K02131]
  Atp5f1a (138832017): F-type H+-transporting ATPase subunit alpha [K02132]
  Atp5f1b (138842181): F-type H+-transporting ATPase subunit beta [K02133; EC 7.1.2.2]
  Atp5f1d (138817537): F-type H+-transporting ATPase subunit delta [K02134]
  Atp5f1e (138805314): F-type H+-transporting ATPase subunit epsilon [K02135]
  Atp5f1c (138805557): F-type H+-transporting ATPase subunit gamma [K02136]
  138811987: F-type H+-transporting ATPase subunit gamma [K02136]
  Atp5po (138832503): F-type H+-transporting ATPase subunit O [K02137]
  Atp5pd (138807357): F-type H+-transporting ATPase subunit d [K02138]
  138825376: axin-1 isoform X1 [K02157]
  Dkk4 (138822995): dickkopf 1/2/4 [K02165]
  Dkk1 (138825776): dickkopf 1/2/4 [K02165]
  Dkk2 (138826970): dickkopf 1/2/4 [K02165]
  Calml5 (138806203): calmodulin-like protein 5 [K02183]
  138812888: calmodulin-1 [K02183]
  Calm2 (138829260): calmodulin-2 isoform X1 [K02183]
  Calm1 (138831492): calmodulin-1 [K02183]
  Casp3 (138823254): caspase 3 [K02187; EC 3.4.22.56]
  Fzd2 (138830929): frizzled 2 [K02235]
  Cox4i2 (138817303): cytochrome c oxidase subunit 4 isoform 2, mitochondrial [K02263]
  138822857: cytochrome c oxidase subunit 4 isoform 1, mitochondrial [K02263]
  Cox5a (138841903): cytochrome c oxidase subunit 5a [K02264]
  Cox5b (138804282): cytochrome c oxidase subunit 5b [K02265]
  138807812: cytochrome c oxidase subunit 5b [K02265]
  138814883: cytochrome c oxidase subunit 6A2, mitochondrial [K02266]
  Cox6b1 (138811086): cytochrome c oxidase subunit 6b [K02267]
  Cox6b2 (138812500): cytochrome c oxidase subunit 6b [K02267]
  Cox6c (138805895): cytochrome c oxidase subunit 6c [K02268]
  138811128: cytochrome c oxidase subunit 7a [K02270]
  138811548: cytochrome c oxidase subunit 7a [K02270]
  Cox7a2 (138819038): cytochrome c oxidase subunit 7a [K02270]
  Cox7a2l (138829231): cytochrome c oxidase subunit 7a [K02270]
  Cox8c (138810579): cytochrome c oxidase subunit 8 [K02273]
  Fzd3 (138823407): frizzled 3 [K02329]
  Dvl2 (138813263): segment polarity protein dishevelled [K02353]
  Dvl3 (138832176): segment polarity protein dishevelled [K02353]
  Dvl1 (138838050): segment polarity protein dishevelled [K02353]
  Fzd4 (138836326): frizzled 4 [K02354]
  Fadd (138818686): FAS-associated death domain protein [K02373]
  Fzd8 (138805693): frizzled 5/8 [K02375]
  Fzd5 (138832118): frizzled 5/8 [K02375]
  Fzd6 (138805925): frizzled 6 [K02376]
  138809277: frizzled-7 [K02432]
  Nfkb1 (138826947): nuclear factor NF-kappa-B p105 subunit [K02580]
  Pik3r3 (138803392): phosphoinositide-3-kinase regulatory subunit alpha/beta/delta [K02649]
  Pik3r2 (138817677): phosphoinositide-3-kinase regulatory subunit alpha/beta/delta [K02649]
  Pik3r1 (138832963): phosphoinositide-3-kinase regulatory subunit alpha/beta/delta [K02649]
  138825057: 20S proteasome subunit alpha 6 [K02725; EC 3.4.25.1]
  Psma1 (138834091): 20S proteasome subunit alpha 6 [K02725; EC 3.4.25.1]
  Psma2 (138810850): 20S proteasome subunit alpha 2 [K02726; EC 3.4.25.1]
  Psma3 (138834026): 20S proteasome subunit alpha 7 [K02727; EC 3.4.25.1]
  Psma4 (138841875): 20S proteasome subunit alpha 3 [K02728; EC 3.4.25.1]
  Psma5 (138816454): 20S proteasome subunit alpha 5 [K02729; EC 3.4.25.1]
  Psma6 (138830271): 20S proteasome subunit alpha 1 [K02730; EC 3.4.25.1]
  Psmb1 (138819462): 20S proteasome subunit beta 6 [K02732; EC 3.4.25.1]
  Psmb2 (138818088): 20S proteasome subunit beta 4 [K02734; EC 3.4.25.1]
  Psmb3 (138831082): 20S proteasome subunit beta 3 [K02735; EC 3.4.25.1]
  Psmb5 (138829050): 20S proteasome subunit beta 5 [K02737; EC 3.4.25.1]
  Psmb6 (138813289): 20S proteasome subunit beta 1 [K02738; EC 3.4.25.1]
  Psmb7 (138821221): 20S proteasome subunit beta 2 [K02739; EC 3.4.25.1]
  Hras (138813003): GTPase HRas [K02833]
  138818570: GTPase HRas [K02833]
  Fzd10 (138828713): frizzled 9/10 [K02842]
  Fzd9 (138834619): frizzled 9/10 [K02842]
  Psmd2 (138832185): 26S proteasome regulatory subunit N1 [K03028]
  Psmd14 (138826861): 26S proteasome regulatory subunit N11 [K03030]
  Psmd1 (138822306): 26S proteasome regulatory subunit N2 [K03032]
  Psmd3 (138831053): 26S proteasome regulatory subunit N3 [K03033]
  Psmd12 (138807389): 26S proteasome regulatory subunit N5 [K03035]
  Psmd11 (138830666): 26S proteasome regulatory subunit N6 [K03036]
  Psmd6 (138824728): 26S proteasome regulatory subunit N7 [K03037]
  138807065: 26S proteasome non-ATPase regulatory subunit 7 [K03038]
  Psmc2 (138809603): 26S proteasome regulatory subunit T1 [K03061]
  138810521: 26S proteasome regulatory subunit T2 [K03062]
  Psmc1 (138831494): 26S proteasome regulatory subunit T2 [K03062]
  138815813: 26S proteasome regulatory subunit T4 [K03064]
  Psmc6 (138834661): 26S proteasome regulatory subunit T4 [K03064]
  Psmc3 (138833913): 26S proteasome regulatory subunit T5 [K03065]
  Psmc5 (138830877): 26S proteasome regulatory subunit T6 [K03066]
  Gsk3b (138832329): glycogen synthase kinase 3 beta [K03083; EC 2.7.11.26]
  Csnk2a2 (138806943): casein kinase II subunit alpha [K03097; EC 2.7.11.1]
  Csnk2a1 (138816839): casein kinase II subunit alpha [K03097; EC 2.7.11.1]
  Csnk2b (138828242): casein kinase II subunit beta [K03115]
  Tnf (138827774): (RefSeq) tumor necrosis factor [K03156]
  Tnfrsf1a (138815608): (RefSeq) tumor necrosis factor receptor superfamily member 1A [K03158]
  Traf2 (138822326): TNF receptor-associated factor 2 [K03173; EC 2.3.2.27]
  Wnt1 (138836451): wingless-type MMTV integration site family, member 1 [K03209]
  138809398: translation initiation factor 2 subunit 1 [K03237]
  Eif2s1 (138833260): translation initiation factor 2 subunit 1 [K03237]
  Ndufs1 (138824671): NADH dehydrogenase (ubiquinone) Fe-S protein 1 [K03934; EC 7.1.1.2]
  Ndufs2 (138812214): NADH dehydrogenase (ubiquinone) Fe-S protein 2 [K03935; EC 7.1.1.2]
  Ndufs3 (138833909): NADH dehydrogenase (ubiquinone) Fe-S protein 3 [K03936; EC 7.1.1.2]
  Ndufs4 (138840784): NADH dehydrogenase (ubiquinone) Fe-S protein 4 [K03937]
  Ndufs5 (138817968): NADH dehydrogenase (ubiquinone) Fe-S protein 5 [K03938]
  Ndufs6 (138841462): NADH dehydrogenase (ubiquinone) Fe-S protein 6 [K03939]
  Ndufs7 (138817607): NADH dehydrogenase (ubiquinone) Fe-S protein 7 [K03940; EC 7.1.1.2]
  Ndufs8 (138818747): NADH dehydrogenase (ubiquinone) Fe-S protein 8 [K03941; EC 7.1.1.2]
  Ndufv1 (138818735): NADH dehydrogenase (ubiquinone) flavoprotein 1 [K03942; EC 7.1.1.2]
  138828741: NADH dehydrogenase [ubiquinone] flavoprotein 2, mitochondrial-like [K03943; EC 7.1.1.2]
  Ndufv3 (138832593): NADH dehydrogenase (ubiquinone) flavoprotein 3 [K03944]
  Ndufa2 (138837411): NADH dehydrogenase (ubiquinone) 1 alpha subcomplex subunit 2 [K03946]
  Ndufa3 (138812702): NADH dehydrogenase (ubiquinone) 1 alpha subcomplex subunit 3 [K03947]
  Coxfa4l2 (138803259): NADH dehydrogenase (ubiquinone) 1 alpha subcomplex subunit 4 [K03948]
  Coxfa4 (138809718): NADH dehydrogenase (ubiquinone) 1 alpha subcomplex subunit 4 [K03948]
  Ndufa5 (138809753): NADH dehydrogenase (ubiquinone) 1 alpha subcomplex subunit 5 [K03949]
  Ndufa6 (138811811): NADH dehydrogenase (ubiquinone) 1 alpha subcomplex subunit 6 [K03950]
  138829785: NADH dehydrogenase (ubiquinone) 1 alpha subcomplex subunit 6 [K03950]
  Ndufa7 (138813875): NADH dehydrogenase (ubiquinone) 1 alpha subcomplex subunit 7 [K03951]
  138803172: NADH dehydrogenase (ubiquinone) 1 alpha subcomplex subunit 8 [K03952]
  Ndufa8 (138820971): NADH dehydrogenase (ubiquinone) 1 alpha subcomplex subunit 8 [K03952]
  Ndufa9 (138816331): NADH dehydrogenase (ubiquinone) 1 alpha subcomplex subunit 9 [K03953]
  Ndufa10 (138816198): NADH dehydrogenase (ubiquinone) 1 alpha subcomplex subunit 10 [K03954]
  Ndufab1 (138815060): NADH dehydrogenase (ubiquinone) 1 alpha/beta subcomplex 1, acyl-carrier protein [K03955]
  Ndufa11 (138817769): NADH dehydrogenase (ubiquinone) 1 alpha subcomplex subunit 11 [K03956]
  Ndufb2 (138809862): NADH dehydrogenase (ubiquinone) 1 beta subcomplex subunit 2 [K03958]
  Ndufb3 (138809263): NADH dehydrogenase (ubiquinone) 1 beta subcomplex subunit 3 [K03959]
  Ndufb4 (138832326): NADH dehydrogenase (ubiquinone) 1 beta subcomplex subunit 4 [K03960]
  Ndufb5 (138829494): NADH dehydrogenase (ubiquinone) 1 beta subcomplex subunit 5 [K03961]
  Ndufb7 (138813767): NADH dehydrogenase (ubiquinone) 1 beta subcomplex subunit 7 [K03963]
  Ndufb8 (138808921): NADH dehydrogenase (ubiquinone) 1 beta subcomplex subunit 8 [K03964]
  Ndufb9 (138805995): NADH dehydrogenase (ubiquinone) 1 beta subcomplex subunit 9 [K03965]
  Ndufc1 (138826757): NADH dehydrogenase (ubiquinone) 1 subunit C1 [K03967]
  Ndufc2 (138836364): NADH dehydrogenase (ubiquinone) 1 subunit C2 [K03968]
  Chrm3 (138805681): muscarinic acetylcholine receptor M3 [K04131]
  Chrm5 (138816122): muscarinic acetylcholine receptor M5 [K04133]
  Ppp3cc (138823349): serine/threonine-protein phosphatase 2B catalytic subunit [K04348; EC 3.1.3.16]
  Ppp3cb (138825902): serine/threonine-protein phosphatase 2B catalytic subunit [K04348; EC 3.1.3.16]
  Ppp3ca (138826939): serine/threonine-protein phosphatase 2B catalytic subunit [K04348; EC 3.1.3.16]
  Braf (138809860): B-Raf proto-oncogene serine/threonine-protein kinase [K04365; EC 2.7.11.1]
  138824822: RAF proto-oncogene serine/threonine-protein kinase isoform X1 [K04366; EC 2.7.11.1]
  Map2k1 (138808865): mitogen-activated protein kinase kinase 1 [K04368; EC 2.7.12.2]
  Mapk1 (138808266): mitogen-activated protein kinase 1 [K04371; EC 2.7.11.24]
  138841723: mitogen-activated protein kinase 3 [K04371; EC 2.7.11.24]
  Atf4 (138811766): cyclic AMP-dependent transcription factor ATF-4 [K04374]
  Mapt (138830850): microtubule-associated protein tau [K04380]
  Il1a (138821222): (RefSeq) interleukin-1 alpha isoform X1 [K04383]
  Axin2 (138807398): axin 2 [K04385]
  Fas (138826105): (RefSeq) tumor necrosis factor receptor superfamily member 6 [K04390]
  Casp7 (138803887): caspase 7 [K04397; EC 3.4.22.60]
  Casp8 (138809266): caspase 8 [K04398; EC 3.4.22.61]
  138814823: caspase 9 [K04399; EC 3.4.22.62]
  Casp9 (138838413): caspase 9 [K04399; EC 3.4.22.62]
  Map3k5 (138819251): mitogen-activated protein kinase kinase kinase 5 [K04426; EC 2.7.11.25]
  Map2k7 (138813871): mitogen-activated protein kinase kinase 7 [K04431; EC 2.7.12.2]
  Mapk9 (138807956): mitogen-activated protein kinase 8/9/10 (c-Jun N-terminal kinase) [K04440; EC 2.7.11.24]
  Mapk10 (138820600): mitogen-activated protein kinase 8/9/10 (c-Jun N-terminal kinase) [K04440; EC 2.7.11.24]
  Mapk8 (138825964): mitogen-activated protein kinase 8/9/10 (c-Jun N-terminal kinase) [K04440; EC 2.7.11.24]
  Ddit3 (138803432): DNA damage-inducible transcript 3 [K04452]
  138811222: RAC-beta serine/threonine-protein kinase [K04456; EC 2.7.11.1]
  Akt3 (138841229): RAC-gamma serine/threonine-protein kinase isoform X1 [K04456; EC 2.7.11.1]
  Chuk (138809011): inhibitor of nuclear factor kappa-B kinase subunit alpha [K04467; EC 2.7.11.10]
  Psen1 (138832574): presenilin 1 [K04505; EC 3.4.23.-]
  Il1b (138821217): (RefSeq) interleukin-1 beta [K04519]
  App (138832461): amyloid beta A4 protein [K04520]
  Bace1 (138838970): beta-site APP-cleaving enzyme 1 (memapsin 2) [K04521; EC 3.4.23.46]
  Psen2 (138827594): presenilin 2 [K04522; EC 3.4.23.-]
  Apoe (138812928): apolipoprotein E [K04524]
  138813856: apolipoprotein E [K04524]
  Ins (138818692): (RefSeq) insulin [K04526]
  Insr (138813844): insulin receptor [K04527; EC 2.7.10.1]
  Snca (138826906): (RefSeq) alpha-synuclein [K04528]
  Apbb1 (138836474): amyloid beta A4 precursor protein-binding family B member 1 [K04529]
  Lrp1 (138803242): low-density lipoprotein receptor-related protein 1 (alpha-2-macroglobulin receptor) [K04550]
  Grm5 (138836321): metabotropic glutamate receptor 5 [K04604]
  138837019: guanine nucleotide-binding protein G(q) subunit alpha [K04634]
  138816395: BH3-interacting domain death agonist-like [K04726]
  138818806: transcription factor p65 isoform X1 [K04735]
  138842005: nicotinic acetylcholine receptor alpha-7 [K04809]
  Cacna1d (138824612): voltage-dependent calcium channel L type alpha-1D [K04851]
  Cacna1f (138839606): voltage-dependent calcium channel L type alpha-1F [K04853]
  Cacna1s (138841200): voltage-dependent calcium channel L type alpha-1S [K04857]
  138816317: inositol 1,4,5-triphosphate receptor type 1 [K04958]
  Itpr1 (138824767): inositol 1,4,5-triphosphate receptor type 1 [K04958]
  Itpr2 (138819987): inositol 1,4,5-triphosphate receptor type 2 [K04959]
  Ryr3 (138816165): ryanodine receptor 3 [K04963]
  Grin1 (138822340): glutamate receptor ionotropic, NMDA 1 [K05208]
  Grin2a (138814544): glutamate receptor ionotropic, NMDA 2A [K05209]
  Grin2c (138807363): glutamate receptor ionotropic, NMDA 2C [K05211]
  Grin2d (138812838): glutamate receptor ionotropic, NMDA 2D [K05212]
  Il6 (138810239): (RefSeq) interleukin-6 [K05405]
  Csf1 (138816478): (RefSeq) macrophage colony-stimulating factor 1 isoform X1 [K05453]
  138840927: sarcoplasmic/endoplasmic reticulum calcium ATPase 2 [K05853; EC 7.2.2.10]
  138806839: phosphatidylinositol phospholipase C, beta [K05858; EC 3.1.4.11]
  Plcb2 (138816201): phosphatidylinositol phospholipase C, beta [K05858; EC 3.1.4.11]
  Plcb1 (138816730): phosphatidylinositol phospholipase C, beta [K05858; EC 3.1.4.11]
  Plcb4 (138816731): phosphatidylinositol phospholipase C, beta [K05858; EC 3.1.4.11]
  138824260: phosphatidylinositol phospholipase C, beta [K05858; EC 3.1.4.11]
  Vdac1 (138807912): voltage-dependent anion channel protein 1 [K05862]
  138811407: ADP/ATP translocase 4 [K05863]
  Slc25a4 (138823250): (RefSeq) ADP/ATP translocase 1 [K05863]
  138826749: ADP/ATP translocase 4 [K05863]
  Slc25a5 (138840103): (RefSeq) ADP/ATP translocase 2 [K05863]
  Ppid (138820905): peptidyl-prolyl isomerase D [K05864; EC 5.2.1.8]
  138811394: disintegrin and metalloproteinase domain-containing protein 17 [K06059; EC 3.4.24.86]
  Adam17 (138822459): disintegrin and metalloproteinase domain-containing protein 17 [K06059; EC 3.4.24.86]
  Psenen (138811330): presenilin enhancer 2 [K06170]
  Ncstn (138812236): nicastrin [K06171]
  138821576: gamma-secretase subunit APH-1A [K06172]
  Ppp3r1 (138815237): serine/threonine-protein phosphatase 2B regulatory subunit [K06268]
  Ppp3r2 (138819456): serine/threonine-protein phosphatase 2B regulatory subunit [K06268]
  Adam10 (138808956): disintegrin and metalloproteinase domain-containing protein 10 [K06704; EC 3.4.24.81]
  Irs2 (138813976): insulin receptor substrate 2 [K07187]
  Mtor (138838169): serine/threonine-protein kinase mTOR [K07203; EC 2.7.11.1]
  Ikbkb (138823137): inhibitor of nuclear factor kappa-B kinase subunit beta [K07209; EC 2.7.11.10]
  Ikbkg (138839958): inhibitor of nuclear factor kappa-B kinase subunit gamma [K07210]
  138840327: tubulin alpha-1A chain [K07374]
  138840336: tubulin alpha-1C chain [K07374]
  Tubb3 (138803754): tubulin beta-3 chain isoform X1 [K07375]
  138805391: tubulin beta-2 chain-like isoform X1 [K07375]
  138810927: tubulin beta-2 chain-like isoform X1 [K07375]
  138814870: tubulin beta-2 chain-like isoform X1 [K07375]
  138819623: tubulin beta-2 chain-like [K07375]
  Tubb6 (138832137): tubulin beta-6 chain [K07375]
  Bace2 (138832550): beta-site APP-cleaving enzyme 2 (memapsin 1) [K07747; EC 3.4.23.45]
  Kras (138820008): GTPase KRas [K07827]
  Nras (138816569): GTPase NRas [K07828]
  Nox1 (138840192): NADPH oxidase 1 [K08008]
  Ulk2 (138830829): serine/threonine-protein kinase ULK2 [K08269; EC 2.7.11.1]
  Atg13 (138833934): autophagy-related protein 13 [K08331]
  Pik3r4 (138815968): phosphoinositide-3-kinase, regulatory subunit 4 [K08333; EC 2.7.11.1]
  Becn1 (138830971): beclin [K08334]
  Becn2 (138835600): beclin [K08334]
  Hsd17b10 (138840321): 3-hydroxyacyl-CoA dehydrogenase / 3-hydroxy-2-methylbutyryl-CoA dehydrogenase [K08683; EC 1.1.1.35, 1.1.1.178]
  Araf (138840378): A-Raf proto-oncogene serine/threonine-protein kinase [K08845; EC 2.7.11.1]
  Ern1 (138807372): serine/threonine-protein kinase/endoribonuclease IRE1 [K08852; EC 2.7.11.1, 3.1.26.-]
  Eif2ak3 (138825237): eukaryotic translation initiation factor 2-alpha kinase 3 [K08860; EC 2.7.11.1]
  Csnk1a1 (138837490): casein kinase 1, alpha [K08957; EC 2.7.11.1]
  Csnk1e (138811742): casein kinase 1, epsilon [K08960; EC 2.7.11.1]
  Xbp1 (138808403): X box-binding protein 1 [K09027]
  138839060: X box-binding protein 1 [K09027]
  Atf6 (138812197): cyclic AMP-dependent transcription factor ATF-6 alpha [K09054]
  Ppif (138825935): peptidyl-prolyl isomerase F (cyclophilin D) [K09565; EC 5.2.1.8]
  Kif5a (138803440): kinesin family member 5 (plus-end-directed kinesin ATPase) [K10396; EC 5.6.1.3]
  138805117: kinesin family member 5 (plus-end-directed kinesin ATPase) [K10396; EC 5.6.1.3]
  138810876: kinesin family member 5 (plus-end-directed kinesin ATPase) [K10396; EC 5.6.1.3]
  Kif5c (138827893): kinesin family member 5 (plus-end-directed kinesin ATPase) [K10396; EC 5.6.1.3]
  Sem1 (138810097): (RefSeq) 26S proteasome complex subunit SEM1 [K10881]
  Ndufb11 (138839622): NADH dehydrogenase (ubiquinone) 1 beta subcomplex subunit 11 [K11351]
  Ndufa12 (138805432): NADH dehydrogenase (ubiquinone) 1 alpha subcomplex subunit 12 [K11352]
  Ndufa13 (138817508): NADH dehydrogenase (ubiquinone) 1 alpha subcomplex subunit 13 [K11353]
  Cdk5r1 (138830665): cyclin-dependent kinase 5 activator 1 [K11716]
  Ptgs2 (138835734): prostaglandin-endoperoxide synthase 2 [K11987; EC 1.14.99.1]
  138837703: nitric oxide synthase 1 isoform X1 [K13240; EC 1.14.13.39]
  Nos2 (138830379): nitric-oxide synthase, inducible [K13241; EC 1.14.13.39]
  138807581: zinc transporter ZIP3-like [K14709]
  138809114: zinc transporter ZIP1 [K14709]
  Slc39a2 (138810966): (RefSeq) zinc transporter ZIP2 isoform X1 [K14709]
  138813920: zinc transporter ZIP3-like [K14709]
  138821451: zinc transporter ZIP1 [K14709]
  138806097: zinc transporter ZIP4-like isoform X1 [K14710]
  138829626: zinc transporter ZIP4-like isoform X1 [K14710]
  Slc39a5 (138841962): (RefSeq) zinc transporter ZIP5 isoform X1 [K14711]
  Slc39a6 (138832034): (RefSeq) zinc transporter ZIP6 [K14712]
  Slc39a7 (138828176): (RefSeq) zinc transporter SLC39A7 [K14713]
  Slc39a8 (138826948): (RefSeq) metal cation symporter ZIP8 [K14714]
  Slc39a9 (138832993): (RefSeq) zinc transporter ZIP9 [K14715]
  Slc39a10 (138809224): (RefSeq) zinc transporter ZIP10 isoform X1 [K14716]
  Slc39a11 (138807423): (RefSeq) zinc transporter ZIP11 isoform X1 [K14717]
  Slc39a12 (138805617): (RefSeq) zinc transporter ZIP12 isoform X1 [K14718]
  Slc39a13 (138833914): (RefSeq) zinc transporter ZIP13 isoform X1 [K14719]
  Slc39a14 (138823348): (RefSeq) metal cation symporter ZIP14 isoform X1 [K14720]
  Vdac2 (138825923): voltage-dependent anion channel protein 2 [K15040]
  Vdac3 (138823134): voltage-dependent anion channel protein 3 [K15041]
  Irs1 (138822931): insulin receptor substrate 1 [K16172]
  Eif2ak2 (138829198): eukaryotic translation initiation factor 2-alpha kinase 2 [K16195; EC 2.7.11.1]
  138804816: insulin receptor substrate 3 [K17445]
  Irs4 (138839426): insulin receptor substrate 4 [K17446]
  Rb1cc1 (138805718): RB1-inducible coiled-coil protein 1 [K17589]
  138805119: beclin 1-associated autophagy-related key regulator [K17889]
  Atg14 (138834306): beclin 1-associated autophagy-related key regulator [K17889]
  Wipi1 (138807406): autophagy-related protein 18 [K17908]
  Wipi2 (138834770): autophagy-related protein 18 [K17908]
  Ager (138828204): receptor for advanced glycosylation end products [K19722]
  Atg101 (138836529): autophagy-related protein 101 [K19730]
  Rtn4 (138829293): reticulon-4 [K20720]
  Mcu (138825889): (RefSeq) calcium uniporter protein, mitochondrial isoform X1 [K20858]
  Nrbf2 (138826056): nuclear receptor-binding factor 2 [K21246]
  Slc11a2 (138840726): (RefSeq) natural resistance-associated macrophage protein 2 isoform X1 [K21398]
  Cybb (138840412): NADPH oxidase 2 [K21421; EC 1.-.-.-]
  Nox4 (138836320): NADPH oxidase 4 [K21423; EC 1.6.3.-]
